Protein glycosylation in Sphingomonas horti

Class: Protein modification. Proteins placed by automatic annotation (unreviewed entries).

Other members. Genes: GON01_00400 (A0A6I4IW77)
